GDP-L-fucose biosynthesis via de novo pathway in Roseovarius lutimaris

Class: Nucleotide-sugar biosynthesis. Proteins placed by automatic annotation (unreviewed entries).

Sub-pathway: GDP-L-fucose from GDP-alpha-D-mannose
Step 2 of 2: GDP-L-fucose synthase (EC 1.1.1.271). Genes: fcl (SAMN04487859_1142, A0A1I5DYI4)
  GDP-beta-L-fucose + NADP(+) = GDP-4-dehydro-alpha-D-rhamnose + NADPH + H(+) [RHEA:18885]
